Nucleotide Metabolism in Leptotrichia trevisanii DSM 22070
Subsystem of EMBL GEMs Leptotrichia trevisanii DSM 22070, a genome-scale metabolic model of Leptotrichia trevisanii DSM 22070. It holds 3 reactions and 2 genes.
The model file names no subsystems; reactions are grouped by the subsystem or pathway that their identifiers have in BiGG, VMH, KEGG or MetaCyc, so a group may be only a fragment of its pathway.

1. Adenylate kinase (Inorganic triphosphate) (ADK2), EC 2.7.4.3
   AMP + Inorganic triphosphate <-> ADP + Diphosphate  (cytosol)
   Genes: WP_026748008.1

2. CTP synthase  NH3 (CTPS1), EC 6.3.4.2
   ATP + Ammonium + UTP -> ADP + CTP + 2 H+ + Phosphate  (cytosol)
   Genes: WP_026748453.1

3. 5-Methylcytosine aminohydrolase (MCSNAH), EC 3.5.4.1
   H+ + H2O + 5-Methylcytosine <-> Ammonium + Thymine  (cytosol)

Genes: WP_026748008.1, WP_026748453.1